Organism: Candidatus Aquarickettsia rohweri. Proteins placed by automatic annotation (unreviewed entries).

Member: glycerol-3-phosphate dehydrogenase [NAD(P)(+)] (EC 1.1.1.94); glycerol-3-phosphate dehydrogenase (NAD(+)) (EC 1.1.1.8). Genes: gpsA (EIC27_02180, A0A429XSL5)
  sn-glycerol 3-phosphate + NAD(+) = dihydroxyacetone phosphate + NADH + H(+) [RHEA:11092]
  sn-glycerol 3-phosphate + NADP(+) = dihydroxyacetone phosphate + NADPH + H(+) [RHEA:11096]

Pathway: glycerophospholipid metabolism (membrane lipid metabolism) in Candidatus Aquarickettsia rohweri.
